Acetoin degradation in Nesterenkonia natronophila

Class: Ketone degradation. Proteins placed by automatic annotation (unreviewed entries).

Other members. Genes: D3250_01820 (A0A3A4F689)
